Glutathione metabolism in Dyadobacter psychrotolerans

Class: Sulfur metabolism. Proteins placed by automatic annotation (unreviewed entries).

Member: glutathione gamma-glutamate hydrolase (EC 3.4.19.13); gamma-glutamyltransferase (EC 2.3.2.2). Genes: ggt (E0F88_29125, A0A4R5D8U1)
  glutathione + H2O = L-cysteinylglycine + L-glutamate [RHEA:28807]
  an S-substituted glutathione + H2O = an S-substituted L-cysteinylglycine + L-glutamate [RHEA:59468]
  an N-terminal (5-L-glutamyl)-[peptide] + an alpha-amino acid = 5-L-glutamyl amino acid + an N-terminal L-alpha-aminoacyl-[peptide] [RHEA:23904]
